Propanoate metabolism - Cordyceps militaris
KEGG pathway cmt00640
Organism: Cordyceps militaris (Eukaryotes > Fungi > Ascomycetes > Sordariomycetes)
Derived from the reference map by orthology, which does not show that the pathway is active here.
Class: Metabolism > Carbohydrate metabolism

Malonate semialdehyde pathway, propanoyl-CoA => acetyl-CoA (module M00013, complete in this genome):
1. Propanoyl-CoA <=> Propenoyl-CoA. Propanoyl-CoA + Oxygen <=> Propenoyl-CoA + Hydrogen peroxide (R12356, EC 1.3.3.6). Catalysed by acyl-CoA oxidase: CCM_00678.
2. Propenoyl-CoA <=> 3-Hydroxypropionyl-CoA. 3-Hydroxypropionyl-CoA <=> Propenoyl-CoA + H2O (R03045, EC 4.2.1.17, 4.2.1.-). Catalysed by enoyl-CoA hydratase: CCM_01474, CCM_01647; multifunctional beta-oxidation protein: CCM_04217.
3. 3-Hydroxypropionyl-CoA => 3-Hydroxypropanoate. 3-Hydroxypropanoate + CoA <=> 3-Hydroxypropionyl-CoA + H2O (R03158, EC 3.1.2.4). Catalysed by 3-hydroxyisobutyryl-CoA hydrolase: CCM_03210.
4. 3-Hydroxypropanoate <=> 3-Oxopropanoate. 3-Hydroxypropanoate + NAD+ <=> 3-Oxopropanoate + NADH + H+ (R01608, EC 1.1.1.59). Catalysed by 3-hydroxyisobutyrate/3-hydroxypropionate dehydrogenase: CCM_00032.
5. 3-Oxopropanoate => Acetyl-CoA. 3-Oxopropanoate + CoA + NAD+ <=> Acetyl-CoA + CO2 + NADH + H+ (R00705, EC 1.2.1.18, 1.2.1.27). Catalysed by malonate-semialdehyde dehydrogenase (acetylating) / methylmalonate-semialdehyde dehydrogenase: CCM_06293. Alternatively: 3-Oxopropanoate + CoA + NADP+ <=> Acetyl-CoA + CO2 + NADPH + H+ (R00706, EC 1.2.1.18). Catalysed by malonate-semialdehyde dehydrogenase (acetylating) / methylmalonate-semialdehyde dehydrogenase: CCM_06293.

Further reactions:
2-Methylcitrate => (Z)-But-2-ene-1,2,3-tricarboxylate. 2-Methylcitrate <=> (Z)-But-2-ene-1,2,3-tricarboxylate + H2O (R04424, EC 4.2.1.79). Catalysed by 2-methylcitrate dehydratase: CCM_00810.
Propanoyl-CoA <=> Propionyladenylate. Propionyladenylate + CoA <=> AMP + Propanoyl-CoA (R00926, EC 6.2.1.1, 6.2.1.17). Catalysed by acetyl-CoA synthetase: CCM_08870; propionyl-CoA synthetase: CCM_01999.
Propionyladenylate <=> Propanoate. ATP + Propanoate <=> Diphosphate + Propionyladenylate (R01354, EC 6.2.1.1, 6.2.1.17). Catalysed by acetyl-CoA synthetase: CCM_08870; propionyl-CoA synthetase: CCM_01999.
Thiamin diphosphate + 2-Oxobutanoate => 2-(alpha-Hydroxypropyl)thiamine diphosphate. 2-Oxobutanoate + Thiamin diphosphate <=> 2-(alpha-Hydroxypropyl)thiamine diphosphate + CO2 (R10996, EC 1.2.4.4). Catalysed by 2-oxoisovalerate dehydrogenase E1 component subunit alpha: CCM_00361; 2-oxoisovalerate dehydrogenase E1 component subunit beta: CCM_04631.
2-(alpha-Hydroxypropyl)thiamine diphosphate + Enzyme N6-(lipoyl)lysine <=> Enzyme N6-(S-propyldihydrolipoyl)lysine + Thiamin diphosphate (R10997, EC 1.2.4.4). Catalysed by 2-oxoisovalerate dehydrogenase E1 component subunit alpha: CCM_00361; 2-oxoisovalerate dehydrogenase E1 component subunit beta: CCM_04631.
Enzyme N6-(S-propyldihydrolipoyl)lysine => Enzyme N6-(dihydrolipoyl)lysine + Propanoyl-CoA. Propanoyl-CoA + Enzyme N6-(dihydrolipoyl)lysine <=> CoA + Enzyme N6-(S-propyldihydrolipoyl)lysine (R10998, EC 2.3.1.168). Catalysed by 2-oxoisovalerate dehydrogenase E2 component (dihydrolipoyl transacylase): CCM_05896.
Enzyme N6-(dihydrolipoyl)lysine => Enzyme N6-(lipoyl)lysine. Enzyme N6-(dihydrolipoyl)lysine + NAD+ <=> Enzyme N6-(lipoyl)lysine + NADH + H+ (R07618, EC 1.8.1.4). Catalysed by dihydrolipoyl dehydrogenase: CCM_01222.
beta-Alanine <=> 3-Oxopropanoate. beta-Alanine + 2-Oxoglutarate <=> 3-Oxopropanoate + L-Glutamate (R00908, EC 2.6.1.19). Catalysed by 4-aminobutyrate aminotransferase / (S)-3-amino-2-methylpropionate transaminase: CCM_06829, CCM_03453, CCM_07295.
Acetyl-CoA => Malonyl-CoA. ATP + Acetyl-CoA + HCO3- <=> ADP + Orthophosphate + Malonyl-CoA (R00742, EC 6.4.1.2). Catalysed by acetyl-CoA carboxylase / biotin carboxylase 1: CCM_09369.
(S)-Methylmalonate semialdehyde => Propanoyl-CoA. (S)-Methylmalonate semialdehyde + CoA + NAD+ <=> Propanoyl-CoA + CO2 + NADH + H+ (R00935, EC 1.2.1.27). Catalysed by malonate-semialdehyde dehydrogenase (acetylating) / methylmalonate-semialdehyde dehydrogenase: CCM_06293.
Succinate <=> Succinyl-CoA. GTP + Succinate + CoA <=> GDP + Orthophosphate + Succinyl-CoA (R00432, EC 6.2.1.4). Catalysed by succinyl-CoA synthetase alpha subunit: CCM_07140, CCM_05757; succinyl-CoA synthetase beta subunit: CCM_09028, CCM_05749.
2-Hydroxybutanoic acid <=> 2-Oxobutanoate. 2-Hydroxybutanoic acid + NAD+ <=> 2-Oxobutanoate + NADH + H+ (R01000, EC 1.1.1.27). Catalysed by L-lactate dehydrogenase: CCM_08025.

Modules complete in this genome:
Malonate semialdehyde pathway, propanoyl-CoA => acetyl-CoA (M00013)
